UDP-N-acetyl-alpha-D-glucosamine biosynthesis in Erythrocercus mccallii

Class: Nucleotide-sugar biosynthesis. Proteins placed by automatic annotation (unreviewed entries).

Sub-pathway: N-acetyl-alpha-D-glucosamine 1-phosphate from alpha-D-glucosamine 6-phosphate (route I)
Step 1 of 2: glucosamine-phosphate N-acetyltransferase (EC 2.3.1.4). Genes: Gnpnat1 (ERYMCC_R05050, A0A7K5PK76)
  D-glucosamine 6-phosphate + acetyl-CoA = N-acetyl-D-glucosamine 6-phosphate + CoA + H(+) [RHEA:10292]
Step 2 of 2: phosphoacetylglucosamine mutase (EC 5.4.2.3). Genes: Pgm3 (ERYMCC_R04603, A0A7K5P671)
  N-acetyl-alpha-D-glucosamine 1-phosphate = N-acetyl-D-glucosamine 6-phosphate [RHEA:23804]

Sub-pathway: alpha-D-glucosamine 6-phosphate from D-fructose 6-phosphate
Step 1 of 1: glutamine--fructose-6-phosphate transaminase (isomerizing) (EC 2.6.1.16). Genes: Gfpt2 (ERYMCC_R03491, A0A7K5PNE9)
  D-fructose 6-phosphate + L-glutamine = D-glucosamine 6-phosphate + L-glutamate [RHEA:13237]
